Organism: Aminicella lysinilytica. Proteins placed by automatic annotation (unreviewed entries).

Sub-pathway: N(2)-acetyl-L-ornithine from L-glutamate
Step 1 of 4: amino-acid N-acetyltransferase (EC 2.3.1.1); glutamate N-acetyltransferase (EC 2.3.1.35). Genes: argJ (EV211_1109, A0A4V3CRQ4)
  L-glutamate + acetyl-CoA = N-acetyl-L-glutamate + CoA + H(+) [RHEA:24292]
  N(2)-acetyl-L-ornithine + L-glutamate = N-acetyl-L-glutamate + L-ornithine [RHEA:15349]
Step 2 of 4: acetylglutamate kinase (EC 2.7.2.8). Genes: argB (EV211_1108, A0A4R6Q645)
  N-acetyl-L-glutamate + ATP = N-acetyl-L-glutamyl 5-phosphate + ADP [RHEA:14629]

Sub-pathway: carbamoyl phosphate from bicarbonate
Step 1 of 1: carbamoyl-phosphate synthase (glutamine-hydrolyzing) (EC 6.3.5.5). Genes: carA (EV211_12228, A0A4R6PZU0)
  hydrogencarbonate + L-glutamine + 2 ATP + H2O = carbamoyl phosphate + L-glutamate + 2 ADP + phosphate + 2 H(+) [RHEA:18633]
  L-glutamine + H2O = L-glutamate + NH4(+) [RHEA:15889]
Step 1 of 1: carbamoyl-phosphate synthase (glutamine-hydrolyzing) (EC 6.3.5.5); carbamoyl-phosphate synthase (ammonia) (EC 6.3.4.16). Genes: carB (EV211_12229, A0A4V3CRD4)
  hydrogencarbonate + L-glutamine + 2 ATP + H2O = carbamoyl phosphate + L-glutamate + 2 ADP + phosphate + 2 H(+) [RHEA:18633]
  hydrogencarbonate + NH4(+) + 2 ATP = carbamoyl phosphate + 2 ADP + phosphate + 2 H(+) [RHEA:18029]

Sub-pathway: L-arginine from L-ornithine and carbamoyl phosphate
Step 2 of 3: argininosuccinate synthase (EC 6.3.4.5). Genes: argG (EV211_12227, A0A4R6Q0W9)
  L-citrulline + L-aspartate + ATP = 2-(N(omega)-L-arginino)succinate + AMP + diphosphate + H(+) [RHEA:10932]
Step 3 of 3: argininosuccinate lyase (EC 4.3.2.1). Genes: argH (EV211_10449, A0A4R6QB06)
  2-(N(omega)-L-arginino)succinate = fumarate + L-arginine [RHEA:24020]

Not placed at a step:
Other members. Genes: argR (EV211_13613, A0A4R6PZ02)

Pathway: L-arginine biosynthesis (amino-acid biosynthesis) in Aminicella lysinilytica.
